Organism: Allosphingosinicella flava. Proteins placed by automatic annotation (unreviewed entries).

Other members. Genes: efp (IC614_02535, A0A7T2GKF5)

Pathway: polypeptide chain elongation (protein biosynthesis) in Allosphingosinicella flava.
